Organism: Fontisphaera persica B-154, genome GCF_024832785.1 (Verrucomicrobiota); 7 of 9 orthologous groups of one pathway present.

- NadB, Aspartate oxidase (COG0029; EC 1.4.3.16): NXS98_RS09675 (WP_283844758.1, 547 aa)
- NadA, Quinolinate synthase (COG0379; EC 2.5.1.72): NXS98_RS11110 (WP_283845047.1, 337 aa)
- NadC, Nicotinate-nucleotide pyrophosphorylase (COG0157; EC 2.4.2.19): NXS98_RS14830 (WP_283845806.1, 307 aa)
- PncB, Nicotinate phosphoribosyltransferase (COG1488; EC 6.3.4.21): NXS98_RS08585 (WP_283848146.1, 483 aa)
- NadD, Nicotinate mononucleotide adenylyltransferase (COG1057; EC 2.7.7.18): NXS98_RS11440 (WP_283845114.1, 193 aa)
- NadE, NAD+ synthase (COG0171; EC 6.3.1.5): NXS98_RS11380 (WP_283845103.1, 545 aa)
- PncC, Nicotinamide mononucleotide deamidase (COG1546; EC 3.5.1.42): NXS98_RS11510 (WP_283845126.1, 429 aa)
Not found in this genome: NadR (COG1056), NadR3 (COG3172)

Pathway or system: NAD biosynthesis.
